# Chromatin organisation > nucleosome remodeling > ISWI chromatin remodeling complexes > ISWI-CRA complex > component RINGLET/RLT

Organism: Arabidopsis thaliana
Source: MapMan bin assignment (MapMan store resource 532)

Genes assigned to this bin (2):
- HB-1
- RLT2 (Homeodomain-like transcriptional regulator)

Identifier: 12.4.2.3.1
Parent bin: Chromatin organisation > nucleosome remodeling > ISWI chromatin remodeling complexes > ISWI-CRA complex
